Protein translocation > chloroplast > thylakoid membrane SRP insertion system > stromal sorting factor (STIC2)
Brachypodium distachyon, MapMan bin assignment (PLAZA 5.0)

Identifier: 23.1.7.2
Parent bin: Protein translocation > chloroplast > thylakoid membrane SRP insertion system

Genes assigned to this bin (1):
- LOC100826662 (nucleoid-associated protein At2g24020, chloroplastic)
